Carbohydrates and related molecules in Formosa agariphila KMM 3901 type strain KMM 3901
Subsystem of EMBL GEMs Formosa agariphila KMM 3901 type strain KMM 3901, a genome-scale metabolic model of Formosa agariphila KMM 3901 type strain KMM 3901. It holds 4 reactions and 3 genes.
The model file names no subsystems; reactions are grouped by the subsystem or pathway that their identifiers have in BiGG, VMH, KEGG or MetaCyc, so a group may be only a fragment of its pathway.

1. Aldehyde dehydrogenase  propanal  NAD
   H2O + Nicotinamide adenine dinucleotide + Propanal → 2 H+ + Nicotinamide adenine dinucleotide - reduced + Propionate (n-C3:0)  (cytosol)
   Genes: WP_038526396.1

2. Arabinose reductase, EC 1.1.1.2, 1.1.1.21
   L-Arabinose + H+ + Nicotinamide adenine dinucleotide phosphate - reduced ⇌ Nicotinamide adenine dinucleotide phosphate + L Arabinitol  (cytosol)
   Genes: WP_038532094.1

3. Methyl cis aconitase
   2-Methylcitrate ⇌ Methylisocitrate  (cytosol)

4. B phosphoglucomutase, EC 5.4.2.6
   Beta D glucose 6 phosphate ⇌ Beta D Glucose 1 phosphate  (cytosol)
   Genes: WP_038532044.1